EMBL GEMs Moritella dasanensis ArB 0140, a genome-scale metabolic model of Moritella dasanensis ArB 0140: subsystems with one or two reactions
The model file names no subsystems; reactions are grouped by the subsystem or pathway that their identifiers have in BiGG, VMH, KEGG or MetaCyc, so a group may be only a fragment of its pathway.

1 2 Propanediol Catabolism
1. R Propane 1 2 diol dehydratase
   (R)-Propane-1,2-diol => H2O + Propanal  (cytosol)

Benzoate degradation
1. 3-oxoadipyl-CoA thiolase, EC 2.3.1.174
   CoA + 3-Oxoadipyl-CoA => Acetyl-CoA + Succinyl-CoA  (cytosol)
   Genes: WP_017223337.1

Fatty Acid Degradation
1. Acyl-CoA dehydrogenase (hexanoyl-CoA), EC 1.3.1.44
   H+ + Trans-Hex-2-enoyl-CoA + NADH => Hexanoyl-CoA (n-C6:0CoA) + NAD+  (cytosol)
   Genes: WP_017221952.1
2. Fatty acid  CoA ligase  tetradecanoate
   ATP + CoA + Tetradecanoate (n-C14:0) => AMP + Diphosphate + Tetradecanoyl-CoA (n-C14:0CoA)  (cytosol)
   Genes: WP_017221571.1

Nucleotides and nucleic acids
1. Deoxycytidine kinase, EC 2.7.1.145, 2.7.1.213, 2.7.1.74
   ATP + Deoxycytidine => ADP + DCMP + H+  (cytosol)
   Genes: WP_017222191.1
2. Uricase, EC 1.7.3.3
   2 H2O + O2 + Urate => Allantoin + CO2 + Hydrogen peroxide  (cytosol)
   Genes: WP_017222348.1 or WP_017222350.1

Nucleotide Metabolism
1. Adenylate kinase (Inorganic triphosphate), EC 2.7.4.3
   AMP + Inorganic triphosphate <=> ADP + Diphosphate  (cytosol)
2. 5-Methylcytosine aminohydrolase, EC 3.5.4.1
   H+ + H2O + 5-Methylcytosine <=> Ammonium + Thymine  (cytosol)
   Genes: WP_017222033.1

IMP Biosynthesis
1. Phosphoribosylaminoimidazole carboxylase, EC 4.1.1.21
   5-amino-1-(5-phospho-D-ribosyl)imidazole + CO2 <=> 5-amino-1-(5-phospho-D-ribosyl)imidazole-4-carboxylate + H+  (cytosol)
   Genes: WP_017223711.1

TCA cycle
1. Pyruvate dehydrogenase (dihydrolipoamide dehydrogenase) reversible, EC 1.8.1.4
   NAD+ + Dihydrolipoamide => H+ + NADH + Lipoamide  (cytosol)
   Genes: WP_017220644.1 or WP_017223310.1
2. Oxoglutarate dehydrogenase (lipoamide), EC 1.2.4.2
   2-Oxoglutarate + H+ + Lipoamide <=> CO2 + S Succinyldihydrolipoamide  (cytosol)

Glycerolipid metabolism
1. Alcohol dehydrogenase  glycerol  NADP, EC 1.1.1.72
   D-Glyceraldehyde + H+ + NADPH => Glycerol + NADP+  (cytosol)
   Genes: WP_017221292.1
2. D-Glyceraldehyde dehydrogenase, EC 1.2.1.3
   D-Glyceraldehyde + H2O + NAD+ => (R)-Glycerate + 2 H+ + NADH  (cytosol)
   Genes: WP_017220139.1

ATP-driven transport
1. L-arginine transport via ABC system, EC 3.6.3.21
   ATP [cytosol] + H2O [cytosol] + L-Arginine [extracellular space] => ADP [cytosol] + L-Arginine [cytosol] + H+ [cytosol] + Phosphate [cytosol]
   Genes: WP_017222818.1 and WP_017222819.1 and WP_017222820.1 and WP_026006295.1

ARG transport
1. Arginine/ornithine antiporter
   Ornithine [cytosol] + L-Arginine [extracellular space] <=> L-Arginine [cytosol] + Ornithine [extracellular space]
   Genes: WP_017222088.1

Respiratory chain
1. BC10 new
   2 H+ [cytosol] + 2 Ferricytochrome c-553 [cytosol] + Menaquinol 6 [cytosol] => 4 H+ [extracellular space] + Menaquinone 6 [cytosol] + 2 Ferrocytochrome c-553 [cytosol]
2. LDH D1
   D-Lactate + Menaquinone 6 => Pyruvate + Menaquinol 6  (cytosol)
   Genes: WP_017220372.1

Glycine, serine and threonine metabolism
1. Betaine-aldehyde dehydrogenase, EC 1.2.1.8
   Betaine aldehyde + H2O + NAD+ => Glycine betaine + 2 H+ + NADH  (cytosol)
   Genes: WP_017221244.1

Alternate Carbon and Nitrogen source, Amines and Polyamines Metabolism
1. Betaine-aldehyde dehydrogenase, EC 1.2.1.8
   Betaine aldehyde + H2O + NADP+ => Glycine betaine + 2 H+ + NADPH  (cytosol)
   Genes: WP_017221244.1

ROS Detoxification
1. CCP, EC 1.11.1.5
   2 H+ + Hydrogen peroxide + 2 Ferrocytochrome c-553 => 2 H2O + 2 Ferricytochrome c-553  (cytosol)
   Genes: WP_017222047.1

Cellulose Metabolism
1. Cellobiose phosphorylase, EC 2.4.1.20
   Phosphate + Cellobiose <=> D-Glucose 1-phosphate + D-Glucose  (cytosol)
2. Endoglucanase (beta-1,4 glc) (extracellular)
   124 H2O + Celluose (n=500 repeating units, beta-1,4 glc) => 125 Cellulose (n=4 repeating units)  (extracellular space)
   Genes: WP_017222300.1

Other Amino Acid Metabolism
1. Choline dehydrogenase, EC 1.1.1.1
   Choline + NAD+ => Betaine aldehyde + H+ + NADH  (cytosol)
   Genes: WP_017221245.1 or WP_017223122.1 or WP_026006217.1

Putative Transporters
1. Cyanate transport via proton symport
   Cyanate [extracellular space] + H+ [extracellular space] => Cyanate [cytosol] + H+ [cytosol]
   Genes: WP_017222675.1
2. 3-phenylpropionate transport via proton symport, reversible
   H+ [extracellular space] + Phenylpropanoate [extracellular space] <=> H+ [cytosol] + Phenylpropanoate [cytosol]
   Genes: WP_017223155.1

Purine metabolism
1. Deoxyadenosine kinase, EC 2.7.1.76
   ATP + Deoxyadenosine => ADP + DAMP + H+  (cytosol)
   Genes: WP_017222191.1

Folate biosynthesis
1. Dihydroneopterin aldolase
   Dihydroneopterin => Glycolaldehyde + 2 Amino 4 hydroxy 6 hydroxymethyl 7 8 dihydropteridine  (cytosol)
   Genes: WP_017221935.1

Riboflavin metabolism
1. GTP cyclohydrolase II
   GTP + 3 H2O => Formate + 2 H+ + Diphosphate + 2 5 Diamino 6 hydroxy 4 5 phosphoribosylamino pyrimidine  (cytosol)
   Genes: WP_017221095.1 or WP_017222573.1
2. Diaminohydroxyphosphoribosylaminopyrimidine deaminase
   H+ + H2O + 2 5 Diamino 6 hydroxy 4 5 phosphoribosylamino pyrimidine => 5-Amino-6-(5'-phosphoribosylamino)uracil + Ammonium  (cytosol)
   Genes: WP_017220533.1

Tetrahydrobiopterin
1. 6,7-dihydropteridine reductase, EC 1.5.1.34
   H+ + NADH + 6,7-Dihydrobiopterin => NAD+ + Tetrahydrobiopterin  (cytosol)
   Genes: WP_017220835.1

Methane metabolism
1. Formate dehydrogenase, EC 1.2.1.2
   Formate + NAD+ => CO2 + NADH  (cytosol)
   Genes: WP_017221227.1 and WP_017221228.1

Wood Ljungadhl Pathway
1. Formate Dehydrogenase(Ferredoxin dependent)
   CO2 + H+ + Ferredoxin (reduced form 4:2) => Formate + Ferredoxin (oxidized form 4:2)  (cytosol)
   Genes: WP_017220704.1

Energy Metabolism
1. Quinon:iron(III) oxidoreductase
   2 Fe3+ [extracellular space] + Ubiquinol [cytosol] => 2 Fe2+ [extracellular space] + 2 H+ [extracellular space] + Ubiquinone [cytosol]

Iron uptake and metabolism
1. Flavodoxin reductase (NADPH)
   2 Flavodoxin semi oxidized + NADPH => 2 Flavodoxin reduced + H+ + NADP+  (cytosol)
   Genes: (WP_017221181.1 and WP_017222618.1) or (WP_017221847.1 and WP_017222618.1)

Photosynthesis
1. Ferredoxin---NADP+ reductase, EC 1.18.1.2
   H+ + NADP+ + 2 Reduced ferredoxin <=> NADPH + 2 Oxidized ferredoxin  (cytosol)

Glyoxylate and dicarboxylate metabolism
1. Glyoxylate oxidase
   Glyoxylate + H2O + NAD+ => 2 H+ + NADH + Oxalate  (cytosol)
   Genes: WP_017220139.1

Glyoxylate Metabolism
1. Glycerate kinase, EC 2.7.1.31
   ATP + (R)-Glycerate => 3-Phospho-D-glycerate + ADP + H+  (cytosol)
   Genes: WP_017221619.1

Calvin cycle/Pentose phosphate pathway
1. Glyoxalase I; Ni-dependent, EC 4.4.1.5
   (R)-S-Lactoylglutathione <=> Reduced glutathione + Methylglyoxal  (cytosol)
   Genes: WP_017220604.1

Glutathione metabolism
1. Glutathione peridoxase, EC 1.11.1.9
   2 Reduced glutathione + Hydrogen peroxide => Oxidized glutathione + 2 H2O  (cytosol)
   Genes: WP_017222920.1
2. Glutathione hydralase (periplasmic), EC 3.4.19, 3.4.19.13
   Reduced glutathione + H2O => Cys-Gly + L-Glutamate  (cytosol)

Butanoate metabolism
1. HCO3 equilibration reaction, EC 4.2.1.1
   CO2 + H2O <=> H+ + Bicarbonate  (cytosol)
   Genes: WP_017222912.1 (can also be spontaneous)

Terpenoid backbone biosynthesis
1. Hydroxymethylglutaryl-CoA lyase, EC 4.1.3.4
   Hydroxymethylglutaryl CoA => Acetoacetate + Acetyl-CoA  (cytosol)
   Genes: WP_017219770.1

Citrate cycle (TCA cycle)
1. Isocitrate dehydrogenase (NAD), EC 1.1.1.41
   Isocitrate + NAD+ <=> 2-Oxoglutarate + CO2 + NADH  (cytosol)
   Genes: WP_017223062.1

Pyrimidine metabolism
1. ITP:cytidine 5'-phosphotransferase, EC 2.7.1.48
   Cytidine + ITP => CMP + H+ + IDP  (cytosol)
   Genes: WP_017220097.1
2. Uridine kinase (ITP:Uridine), EC 2.7.1.48
   ITP + Uridine => H+ + IDP + UMP  (cytosol)
   Genes: WP_017220097.1

Lipids
1. B-ketoacyl synthetase (n-C14:0), EC 2.3.1.41
   Acetyl-CoA + 17 H+ + 6 Malonyl-CoA + 12 NADPH => 6 CO2 + 7 CoA + 5 H2O + 12 NADP+ + Tetradecanoate (n-C14:0)  (cytosol)
   Genes: WP_017220252.1 and WP_017221278.1

Fatty acid elongation
1. B-ketoacyl synthetase (palmitate, n-C16:0), EC 2.3.1.85
   Acetyl-CoA + 20 H+ + 7 Malonyl-CoA + 14 NADPH => 7 CO2 + 8 CoA + 6 H2O + Hexadecanoate (n-C16:0) + 14 NADP+  (cytosol)
   Genes: WP_017220252.1 and WP_017221278.1

Starch and sucrose metabolism
1. Alpha glucosidase, EC 3.2.1.20
   H2O + Maltose => 2 D-Glucose  (cytosol)
   Genes: WP_026006111.1

Polyprenyl Metabolism
1. 2C-methyl-D-erythritol 2,4 cyclodiphosphate dehydratase
   2-C-methyl-D-erythritol 2,4-cyclodiphosphate + H+ => 1-hydroxy-2-methyl-2-(E)-butenyl 4-diphosphate + H2O  (cytosol)
   Genes: WP_017223277.1

Inositol phosphate metabolism
1. Myo Inositol 1 phosphate synthase, EC 5.5.1.4
   D-Glucose 6-phosphate => 1D-myo-Inositol 1-phosphate  (cytosol)
   Genes: WP_017222296.1

Other
1. Ammomnium proton dissociation
   H+ + Ammonia <=> Ammonium  (cytosol)
   Genes: none (spontaneous)

Biomass and maintenance functions
1. Nucleoside-triphosphatase (ATP), EC 3.6.4.9
   ATP + H2O => ADP + H+ + Phosphate  (cytosol)
   Genes: WP_017221834.1 or WP_017221948.1 or WP_017222010.1 or WP_051039723.1
2. ATP maintenance requirement, EC 3.6.1.15, 3.6.1.3, 3.6.1.5
   ATP + H2O => ADP + H+ + Phosphate  (cytosol)
   Genes: none (spontaneous)

Membrane bioenergetics
1. Nitrate reductase
   2 H+ [cytosol] + Nitrate [cytosol] + Menaquinol 7 [cytosol] => H2O [cytosol] + Nitrite [cytosol] + 2 H+ [extracellular space] + Menaquinone 7 [cytosol]

Nitrite metabolism
1. NTRARz
   Nitrate + Reduced thioredoxin => H2O + Nitrite + Oxidized thioredoxin  (cytosol)
   Genes: WP_017222837.1

Aromatic Acid Breakdown
1. Phenylacetic acid transport via outer membrane porin
   Phenylacetic acid [extracellular space] <=> Phenylacetic acid [periplasm]
   Genes: WP_017220203.1 or WP_017221447.1 or WP_017222301.1 or WP_017222954.1

Homogentisate Pathway
1. L-Phenylalanine,tetrahydrobiopterin:oxygen oxidoreductase (4-hydroxylating) Phenylalanine, tyrosine and tryptophan biosynthesis EC:1.14.16.1
   O2 + L-Phenylalanine + Tetrahydrobiopterin => H2O + L-Tyrosine + 6,7-Dihydrobiopterin  (cytosol)
   Genes: WP_017220208.1

Vitamin B6 metabolism
1. Pyridoxine oxidase, EC 1.4.3.5
   O2 + Pyridoxine => Hydrogen peroxide + Pyridoxal  (cytosol)
   Genes: WP_017220346.1

Pyridoxine Metabolism
1. Pyridoxal oxidase, EC 1.4.3.5
   2 Hydrogen peroxide + Pyridoxamine => 2 H2O + Ammonium + 0.5 O2 + Pyridoxal  (cytosol)
   Genes: WP_017220346.1

Alternate Carbon source
1. Raffinose hydrolase, EC 3.2.1.26
   H2O + Raffinose => D-Fructose + Melibiose  (periplasm)

Alanine, aspartate and glutamate metabolism
1. Serine-pyruvate aminotransferase, EC 2.6.1.51
   Pyruvate + L-Serine <=> L-Alanine + Hydroxypyruvate  (cytosol)

SUCC transport
1. Succinate transport via ABC system
   ATP [cytosol] + H2O [cytosol] + Succinate [extracellular space] => ADP [cytosol] + H+ [cytosol] + Phosphate [cytosol] + Succinate [cytosol]
   Genes: WP_017222513.1

FUM transport
1. Succinate:fumarate antiporter
   Succinate [cytosol] + Fumarate [extracellular space] <=> Fumarate [cytosol] + Succinate [extracellular space]
   Genes: WP_017220063.1 or WP_017220705.1

Cofactor and Prosthetic Group Metabolism
1. Hydrogen peroxide reductase (thioredoxin), EC 1.11.1.16
   Hydrogen peroxide + Reduced thioredoxin => 2 H2O + Oxidized thioredoxin  (cytosol)
   Genes: (WP_017220218.1 and WP_017220910.1) or (WP_017220218.1 and WP_017223656.1)

Nucleotide interconversion
1. TMDSf, EC 2.1.1.45
   DUMP + Reduced FMN + 5,10-Methylenetetrahydrofolate => DTMP + FMN + 5,6,7,8-Tetrahydrofolate  (cytosol)

Thiamine metabolism
1. Thiaminase, EC 3.5.99.2
   H2O + Thiamin => 4-Amino-5-hydroxymethyl-2-methylpyrimidine + 4-Methyl-5-(2-hydroxyethyl)-thiazole + H+  (cytosol)
   Genes: WP_017219609.1

Tryptophan metabolism
1. Tryptophan transaminase, EC 2.6.1.27
   2-Oxoglutarate + L-Tryptophan <=> L-Glutamate + Indolepyruvate  (cytosol)
   Genes: WP_017220500.1 or WP_017223311.1 or WP_033197533.1

UREA CYCLE
1. Urease, EC 3.5.1.5
   2 H+ + H2O + Urea => CO2 + 2 Ammonium  (cytosol)
   Genes: WP_017222775.1 and WP_017222776.1 and WP_017222777.1

Transport, ABC system
1. Urea transport via ABC system (periplasm)
   ATP [cytosol] + H2O [cytosol] + Urea [periplasm] => ADP [cytosol] + H+ [cytosol] + Phosphate [cytosol] + Urea [cytosol]
   Genes: WP_017222778.1 and WP_017222779.1 and WP_017222780.1 and WP_017222781.1 and WP_017223443.1